Flagellar assembly - Granulosicoccus antarcticus
KEGG pathway gai02040
Organism: Granulosicoccus antarcticus (Prokaryotes > Bacteria > other Gammaproteobacteria > Granulosicoccus)
Projected from a reference pathway through KEGG orthologs, so not all of it need apply to this organism.
Class: Cellular Processes > Cell motility

## Genes
  flgB (IMCC3135_08555): flagellar basal-body rod protein FlgB [K02387]
  flgC (IMCC3135_08550): flagellar basal-body rod protein FlgC [K02388]
  flgD (IMCC3135_08545): flagellar basal-body rod modification protein FlgD [K02389]
  flgE (IMCC3135_08540): flagellar hook protein FlgE [K02390]
  flgF (IMCC3135_08535): flagellar basal-body rod protein FlgF [K02391]
  flgG (IMCC3135_08530): flagellar basal-body rod protein FlgG [K02392]
  flgH (IMCC3135_08525): flagellar L-ring protein FlgH [K02393]
  flgI (IMCC3135_08520): flagellar P-ring protein FlgI [K02394]
  flgJ (IMCC3135_08515): peptidoglycan hydrolase FlgJ [K02395]
  flgK (IMCC3135_08510): flagellar hook-associated protein 1 [K02396]
  flgL (IMCC3135_08505): flagellar hook-associated protein 3 FlgL [K02397]
  flhA_1 (IMCC3135_08440): flagellar biosynthesis protein FlhA [K02400]
  flhB (IMCC3135_08435): flagellar biosynthesis protein FlhB [K02401]
  fliA (IMCC3135_27950): RNA polymerase sigma factor FliA [K02405]
  hag_1 (IMCC3135_08490): flagellin [K02406]
  hag_2 (IMCC3135_08495): flagellin [K02406]
  hag_3 (IMCC3135_08500): flagellin [K02406]
  fliD (IMCC3135_08485): flagellar hook-associated protein 2 [K02407]
  fliE (IMCC3135_08365): flagellar hook-basal body complex protein FliE [K02408]
  fliF (IMCC3135_08370): flagellar M-ring protein FliF [K02409]
  fliG (IMCC3135_08375): flagellar motor switch protein FliG [K02410]
  fliI (IMCC3135_08385): flagellum-specific ATP synthase [K02412; EC 7.4.2.8]
  IMCC3135_08395: hypothetical protein [K02414]
  fliM (IMCC3135_08405): flagellar motor switch protein FliM [K02416]
  fliN (IMCC3135_08410): flagellar motor switch protein FliN [K02417]
  fliP_2 (IMCC3135_08420): flagellar biosynthesis protein FliP [K02419]
  fliQ_2 (IMCC3135_08425): flagellar biosynthesis protein FliQ [K02420]
  fliR (IMCC3135_08430): flagellar biosynthesis protein FliR [K02421]
  fliS (IMCC3135_08480): flagellar secretion chaperone FliS [K02422]
  pomA_1 (IMCC3135_05700): Chemotaxis protein PomA [K02556]
  pomA_2 (IMCC3135_08455): Chemotaxis protein PomA [K02556]
  motB_1 (IMCC3135_08460): Motility protein B [K02557]
  rpoD (IMCC3135_07460): RNA polymerase primary sigma factor [K03086]
  rpoN (IMCC3135_29365): RNA polymerase sigma-54 factor [K03092]
  zraR_4 (IMCC3135_27960): sigma-54 dependent transcriptional regulator, flagellar regulatory protein [K10941]
